L-isoleucine biosynthesis in Colletotrichum higginsianum IMI 349063

Class: Amino-acid biosynthesis. Proteins placed by automatic annotation (unreviewed entries).

Sub-pathway: 2-oxobutanoate from L-threonine
Step 1 of 1: threonine ammonia-lyase (EC 4.3.1.19). Genes: CH63R_06194 (H1VTD2)
  L-threonine = 2-oxobutanoate + NH4(+) [RHEA:22108]

Sub-pathway: L-isoleucine from 2-oxobutanoate
Step 1 of 4: acetolactate synthase (EC 2.2.1.6). Genes: CH63R_11471 (H1VAC7)
  2 pyruvate + H(+) = (2S)-2-acetolactate + CO2 [RHEA:25249]
Step 2 of 4: ketol-acid reductoisomerase (NADP(+)) (EC 1.1.1.86); ketol-acid reductoisomerase [NAD(P)(+)] (EC 1.1.1.383). Genes: CH63R_09270 (A0A1B7Y6W4)
  (2R)-2,3-dihydroxy-3-methylbutanoate + NADP(+) = (2S)-2-acetolactate + NADPH + H(+) [RHEA:22068]
  (2R,3R)-2,3-dihydroxy-3-methylpentanoate + NADP(+) = (S)-2-ethyl-2-hydroxy-3-oxobutanoate + NADPH + H(+) [RHEA:13493]
Step 3 of 4: dihydroxy-acid dehydratase (EC 4.2.1.9). Genes: CH63R_13103 (H1VEU7), CH63R_01836 (A0A1B7YM43)
  (2R,3R)-2,3-dihydroxy-3-methylpentanoate = (S)-3-methyl-2-oxopentanoate + H2O [RHEA:27694]
  (2R)-2,3-dihydroxy-3-methylbutanoate = 3-methyl-2-oxobutanoate + H2O [RHEA:24809]

Not placed at a step:
Other members. Genes: CH63R_10105 (H1W453)
